Regulon: Seita.2G325000 targets
Species: Setaria italica
Database: PlantRegMap
Method: promoter motif matches that lie in conserved elements or pass the FunTFBS conservation filter

Targets with a functional binding site (FunTFBS) (2):
Seita.1G156200, Seita.9G549800

Targets with a motif in a conserved element (18):
Seita.2G297300, Seita.7G107500, Seita.9G356200, Seita.5G379600, Seita.9G143100, Seita.2G242200, Seita.5G084500, Seita.1G239200, Seita.1G283100, Seita.9G068900, Seita.3G168500, Seita.3G290500, Seita.9G436900, Seita.9G159600, Seita.9G340000, Seita.J019700, Seita.5G359000, Seita.2G018900
